MapMan bin: Cell division > DNA replication > preinitiation > MCM replicative DNA helicase complex > component MCM7
Species: Marchantia polymorpha
Database: MapMan bin assignment (MapMan store resource 538)
Identifier: 13.1.1.2.6
Parent bin: Cell division > DNA replication > preinitiation > MCM replicative DNA helicase complex

Genes assigned to this bin (1):
- mapoly0075s0022
